EMBL GEMs Paenibacillus mucilaginosus 3016: genome-scale metabolic model of Paenibacillus mucilaginosus 3016
Built automatically with CarveMe from the RefSeq genome (Machado et al. 2018, PMID 30192979).

The model has 1812 reactions, 1259 metabolites and 1040 genes. Metabolites by compartment: cytosol 843, extracellular space 223, periplasm 193.
The model file names no subsystems; reactions are grouped by the subsystem or pathway that their identifiers have in BiGG, VMH, KEGG or MetaCyc, so a group may be only a fragment of its pathway.

Subsystems (reactions, genes):
- Exchange and demand reactions: 226, 0
- Transport, Inner Membrane: 143, 95
- Transport: 121, 158
- Glycerophospholipid metabolism: 118, 14
- Cell Envelope Biosynthesis: 117, 56
- Cofactor and Prosthetic Group Biosynthesis: 108, 107
- Nucleotide Salvage Pathway: 102, 69
- Alternate Carbon Metabolism: 100, 110
- Transport, Outer Membrane Porin: 89, 3
- Transport, extracellular: 37, 26
- Membrane Lipid Metabolism: 35, 21
- Inorganic Ion Transport and Metabolism: 32, 20
- Arginine and proline metabolism: 30, 35
- Amino acids and related molecules: 26, 22
- Purine and Pyrimidine Biosynthesis: 24, 23
- Methionine Metabolism: 21, 18
- Glycolysis / Gluconeogenesis: 21, 36
- Valine, leucine, and isoleucine metabolism: 18, 16
- Tyrosine, Tryptophan, and Phenylalanine Metabolism: 18, 33
- Reactions with no subsystem: 18, 16
- Transport, Outer Membrane: 14, 2
- Cysteine Metabolism: 14, 18
- Carbohydrates and related molecules: 14, 17
- Nucleotides and nucleic acids: 13, 9
- Histidine metabolism: 13, 14
- Threonine and Lysine Metabolism: 13, 21
- Oxidative Phosphorylation: 12, 28
- Pentose phosphate pathway: 12, 20
- Folate Metabolism: 11, 9
- Citric Acid Cycle: 10, 12
- Pyruvate metabolism: 9, 8
- Alanine and Aspartate Metabolism: 9, 17
- Membrane Metabolism: 9, 4
- Mannan Metabolism: 9, 3
- Amino Acid Metabolism: 8, 7
- Glycine and Serine Metabolism: 8, 12
- Vitamins and Cofactor Biosynthesis: 8, 6
- Phosphate and sulfur: 8, 3
- Lipids: 7, 12
- Nitrogen metabolism: 7, 4
- Aromatic Compounds Degradation, B Ketoadipate pathway: 6, 2
- 4 hydroxyphenylacetate catabolism: 6, 2
- Galactose metabolism: 6, 4
- Xylan Metabolism: 6, 5
- Aromatic Compound degradation: 5, 2
- Glutamate metabolism: 5, 7
- Glucan Metabolism: 5, 4
- Anaplerotic Reactions: 5, 5
- NAD Metabolism: 5, 5
- Nucleotide Metabolism: 4, 3
- Murein Recycling: 4, 3
- Methylglyoxal Metabolism: 4, 9
- Pyrimidine metabolism: 4, 3
- Fatty Acid Metabolism: 4, 2
- Valine, leucine and isoleucine degradation: 4, 3
- Fatty acid synthesis: 4, 7
- Fructose and mannose metabolism: 4, 5
- Central Metabolism: 4, 8
- Glyoxylate and dicarboxylate metabolism: 4, 4
- Glycolysis: 3, 2
- Tyrosine metabolism: 3, 2
- Fatty Acid Degradation: 3, 5
- TCA cycle: 3, 3
- Glycerolipid metabolism: 3, 4
- Starch metabolism: 3, 2
- Membrane bioenergetics: 3, 4
- Purine metabolism: 3, 4
- Fatty acid activation: 3, 2
- Glyoxylate Metabolism: 3, 4
- Murein Biosynthesis: 3, 3
- Pentose and glucuronate interconversions: 3, 2
- PHAs Metabolism: 2, 1
- Aromatic Acid Breakdown: 2, 2
- Propanoate metabolism: 2, 1
- Coenzymes and prosthetic groups: 2, 2
- Sulfur metabolism: 2, 2
- Glycine, serine and threonine metabolism: 2, 4
- Alternate Carbon and Nitrogen source, Amines and Polyamines Metabolism: 2, 2
- Starch and sucrose metabolism: 2, 4
- Other Amino Acid Metabolism: 2, 4
- Secondary transporters: 2, 3
- Folate biosynthesis: 2, 2
- Riboflavin metabolism: 2, 3
- Respiratory chain: 2, 1
- Nitrite metabolism: 2, 2
- Putative Transporters: 2, 1
- Laminarine Metabolism: 2, 3
- ATP-driven transport: 2, 1
- Biomass and maintenance functions: 2, 3
- Respiration: 2, 2
- Benzoate degradation: 1, 1
- Aminosugars metabolism: 1, 0
- Vitamins & Cofactor Biosynthesis: 1, 2
- Alternate Carbon, Butanediol Metabolism: 1, 3
- Stickland Reaction: 1, 1
- Redox Metabolism: 1, 2
- Ubiquinone Biosynthesis: 1, 1
- UTP/CTP de novo Synthesis: 1, 0
- Pyrimidine catabolism: 1, 1
- Cellulose Metabolism: 1, 1
- Methane metabolism: 1, 3
- Iron uptake and metabolism: 1, 0
- One carbon pool by folate: 1, 1
- Glycogen Metabolism: 1, 1
- Calvin cycle/Pentose phosphate pathway: 1, 1
- Butanoate metabolism: 1, 2
- Fatty acid elongation: 1, 7
- Inositol phosphate metabolism: 1, 0
- 1 2 Propanediol Catabolism: 1, 1
- Inositol Metabolism: 1, 1
- Nicotinate and nicotinamide metabolism: 1, 1
- Other: 1, 0
- Nitrate Reduction Pathway: 1, 0
- Photorespiration/Glyoxylate Degredation: 1, 1
- Vitamin B6 metabolism: 1, 1
- Raffinose Metabolism: 1, 3
- Alternate Carbon source: 1, 1
- Nucleotides: 1, 1
- PEP-dependent transporter: 1, 0
- Glycogen and sucrose metabolism: 1, 0
- SUCC transport: 1, 1
- Lipopolysaccharide biosynthesis: 1, 1
- Cofactor and Prosthetic Group Metabolism: 1, 6
- Thiamine metabolism: 1, 2
- Tryptophan metabolism: 1, 5
- Aminosugar metabolism: 1, 1
- UREA CYCLE: 1, 3

Biomass reaction Biomass reaction: 0.000215957 10-Formyltetrahydrofolate + 0.497466 L-Alanine + 0.000215957 S-Adenosyl-L-methionine + 0.286451 L-Arginine + 0.233442 L-Asparagine + 0.233442 L-Aspartate + 52.4155 ATP + 0.00504062 Calcium + 0.00504062 Chloride + 0.000557809 Coenzyme A + 9.68419e-05 Co2+ + 0.129292 CTP + 0.000686609 Cu2+ + 0.0886878 L-Cysteine + 0.0253397 DATP + 0.0261638 DCTP + 0.0261638 DGTP + 0.0253397 DTTP + 0.000215957 Flavin adenine dinucleotide oxidized + 0.00650293 Fe2+ + 0.00756142 Fe3+ + 0.254849 L-Glutamine + 0.254849 L-Glutamate + 0.59329 Glycine + 0.208303 GTP + 47.0666 H2O + 0.0917461 L-Histidine + 0.281354 L-Isoleucine + 0.189029 Potassium + 0.436303 L-Leucine + 0.332324 L-Lysine + 0.148832 L-Methionine + 0.00840103 Magnesium + 0.000215957 5,10-Methylenetetrahydrofolate + 0.000669178 Mn2+ + 9.68419e-05 Menaquinol 8 + 0.00177318 Nicotinamide adenine dinucleotide + 0.000432883 Nicotinamide adenine dinucleotide phosphate + 0.179414 L-Phenylalanine + 0.214074 L-Proline + 0.000215957 Pyridoxal 5'-phosphate + 0.000215957 Riboflavin + 0.208977 L-Serine + 0.004201 Sulfate + 0.000215957 5,6,7,8-Tetrahydrofolate + 0.000215957 Thiamine diphosphate + 0.245675 L-Threonine + 0.0550478 L-Tryptophan + 0.133541 L-Tyrosine + 0.0968419 Undecaprenyl-diphospho-N-acetylmuramoyl-(N-acetylglucosamine)-L-ala-D-glu-meso-2,6-diaminopimeloyl-D-ala-D-ala + 0.139553 UTP + 0.409798 L-Valine + 0.000330231 Zinc => 52.2462 ADP + 52.2462 H+ + 52.242 Phosphate + 0.749462 Diphosphate